# Protein modification > phosphorylation > protein serine/threonine phosphatase superfamily > PPM/PP2C Mn/Mg-dependent phosphatase families > clade B phosphatase

Organism: Selaginella moellendorffii
Source: MapMan bin assignment (PLAZA 5.0)

Genes assigned to this bin (3):
- SMO361G0813
- SMO361G0134
- SMO337G0031

Identifier: 18.4.25.2.2
Parent bin: Protein modification > phosphorylation > protein serine/threonine phosphatase superfamily > PPM/PP2C Mn/Mg-dependent phosphatase families
